# Rsa1.0_01744.1_g00002.1 targets

Organism: Raphanus sativus
Source: PlantRegMap
Method: promoter motif matches that lie in conserved elements or pass the FunTFBS conservation filter

Targets with a functional binding site (FunTFBS) (55):
Rsa1.0_00341.1_g00033.1, Rsa1.0_04390.1_g00001.1, Rsa1.0_01624.1_g00001.1, Rsa1.0_00388.1_g00007.1, Rsa1.0_03134.1_g00008.1, Rsa1.0_00313.1_g00009.1, Rsa1.0_00394.1_g00026.1, Rsa1.0_00394.1_g00025.1, Rsa1.0_00948.1_g00008.1, Rsa1.0_00460.1_g00023.1, Rsa1.0_03081.1_g00001.1, Rsa1.0_02032.1_g00001.1, Rsa1.0_02028.1_g00005.1, Rsa1.0_00220.1_g00019.1, Rsa1.0_00010.1_g00006.1, Rsa1.0_02707.1_g00006.1, Rsa1.0_00189.1_g00013.1, Rsa1.0_00585.1_g00003.1, Rsa1.0_00748.1_g00018.1, Rsa1.0_00920.1_g00015.1, Rsa1.0_00056.1_g00002.1, Rsa1.0_00579.1_g00005.1, Rsa1.0_02981.1_g00003.1, Rsa1.0_00098.1_g00018.1, Rsa1.0_02188.1_g00001.1,
Rsa1.0_01536.1_g00004.1, Rsa1.0_00977.1_g00013.1, Rsa1.0_01749.1_g00001.1, Rsa1.0_00089.1_g00030.1, Rsa1.0_01424.1_g00004.1, Rsa1.0_00111.1_g00062.1, Rsa1.0_01198.1_g00009.1, Rsa1.0_03487.1_g00002.1, Rsa1.0_01513.1_g00007.1, Rsa1.0_00188.1_g00004.1, Rsa1.0_00197.1_g00017.1, Rsa1.0_01585.1_g00004.1, Rsa1.0_00015.1_g00084.1, Rsa1.0_06588.1_g00001.1, Rsa1.0_00066.1_g00003.1, Rsa1.0_02952.1_g00005.1, Rsa1.0_00015.1_g00083.1, Rsa1.0_00092.1_g00057.1, Rsa1.0_00243.1_g00007.1, Rsa1.0_05539.1_g00002.1, Rsa1.0_00220.1_g00018.1, Rsa1.0_01047.1_g00002.1, Rsa1.0_03640.1_g00005.1, Rsa1.0_04785.1_g00002.1, Rsa1.0_00834.1_g00001.1,
Rsa1.0_00748.1_g00017.1, Rsa1.0_03303.1_g00003.1, Rsa1.0_00486.1_g00004.1, Rsa1.0_00122.1_g00016.1, Rsa1.0_05282.1_g00004.1

Targets with a motif in a conserved element (136):
Rsa1.0_00007.1_g00006.1, Rsa1.0_00015.1_g00072.1, Rsa1.0_00017.1_g00001.1, Rsa1.0_00017.1_g00017.1, Rsa1.0_00025.1_g00031.1, Rsa1.0_00029.1_g00003.1, Rsa1.0_00037.1_g00021.1, Rsa1.0_00040.1_g00045.1, Rsa1.0_00040.1_g00046.1, Rsa1.0_00045.1_g00059.1, Rsa1.0_00047.1_g00031.1, Rsa1.0_00063.1_g00026.1, Rsa1.0_00073.1_g00015.1, Rsa1.0_00094.1_g00010.1, Rsa1.0_00109.1_g00009.1, Rsa1.0_00118.1_g00003.1, Rsa1.0_00119.1_g00016.1, Rsa1.0_00119.1_g00034.1, Rsa1.0_00121.1_g00039.1, Rsa1.0_00132.1_g00003.1, Rsa1.0_00136.1_g00012.1, Rsa1.0_00139.1_g00006.1, Rsa1.0_00169.1_g00011.1, Rsa1.0_00173.1_g00006.1, Rsa1.0_00181.1_g00009.1,
Rsa1.0_00184.1_g00013.1, Rsa1.0_00193.1_g00001.1, Rsa1.0_00202.1_g00004.1, Rsa1.0_00215.1_g00029.1, Rsa1.0_00233.1_g00001.1, Rsa1.0_00233.1_g00002.1, Rsa1.0_00240.1_g00026.1, Rsa1.0_00325.1_g00009.1, Rsa1.0_00351.1_g00008.1, Rsa1.0_00363.1_g00002.1, Rsa1.0_00363.1_g00003.1, Rsa1.0_00363.1_g00017.1, Rsa1.0_00435.1_g00003.1, Rsa1.0_00453.1_g00018.1, Rsa1.0_00453.1_g00019.1, Rsa1.0_00454.1_g00014.1, Rsa1.0_00492.1_g00006.1, Rsa1.0_00502.1_g00012.1, Rsa1.0_00555.1_g00011.1, Rsa1.0_00556.1_g00024.1, Rsa1.0_00590.1_g00003.1, Rsa1.0_00593.1_g00018.1, Rsa1.0_00593.1_g00021.1, Rsa1.0_00618.1_g00002.1, Rsa1.0_00632.1_g00005.1,
Rsa1.0_00635.1_g00009.1, Rsa1.0_00642.1_g00011.1, Rsa1.0_00642.1_g00017.1, Rsa1.0_00642.1_g00018.1, Rsa1.0_00741.1_g00003.1, Rsa1.0_00753.1_g00001.1, Rsa1.0_00753.1_g00002.1, Rsa1.0_00782.1_g00006.1, Rsa1.0_00782.1_g00007.1, Rsa1.0_00788.1_g00012.1, Rsa1.0_00790.1_g00006.1, Rsa1.0_00804.1_g00002.1, Rsa1.0_00804.1_g00003.1, Rsa1.0_00810.1_g00010.1, Rsa1.0_00876.1_g00012.1, Rsa1.0_00878.1_g00025.1, Rsa1.0_00961.1_g00005.1, Rsa1.0_00997.1_g00007.1, Rsa1.0_01010.1_g00011.1, Rsa1.0_01053.1_g00006.1, Rsa1.0_01064.1_g00011.1, Rsa1.0_01073.1_g00008.1, Rsa1.0_01126.1_g00002.1, Rsa1.0_01126.1_g00003.1, Rsa1.0_01172.1_g00002.1,
Rsa1.0_01182.1_g00010.1, Rsa1.0_01245.1_g00009.1, Rsa1.0_01245.1_g00010.1, Rsa1.0_01247.1_g00012.1, Rsa1.0_01264.1_g00002.1, Rsa1.0_01286.1_g00002.1, Rsa1.0_01348.1_g00006.1, Rsa1.0_01394.1_g00004.1, Rsa1.0_01458.1_g00012.1, Rsa1.0_01462.1_g00006.1, Rsa1.0_01462.1_g00007.1, Rsa1.0_01484.1_g00003.1, Rsa1.0_01484.1_g00004.1, Rsa1.0_01537.1_g00018.1, Rsa1.0_01539.1_g00002.1, Rsa1.0_01603.1_g00003.1, Rsa1.0_01612.1_g00010.1, Rsa1.0_01693.1_g00004.1, Rsa1.0_01718.1_g00006.1, Rsa1.0_01770.1_g00007.1, Rsa1.0_01787.1_g00007.1, Rsa1.0_01867.1_g00005.1, Rsa1.0_01946.1_g00001.1, Rsa1.0_01974.1_g00002.1, Rsa1.0_02030.1_g00004.1,
Rsa1.0_02070.1_g00003.1, Rsa1.0_02112.1_g00003.1, Rsa1.0_02349.1_g00006.1, Rsa1.0_02377.1_g00006.1, Rsa1.0_02406.1_g00009.1, Rsa1.0_02466.1_g00007.1, Rsa1.0_02562.1_g00002.1, Rsa1.0_02592.1_g00001.1, Rsa1.0_02750.1_g00003.1, Rsa1.0_02931.1_g00003.1, Rsa1.0_03009.1_g00002.1, Rsa1.0_03035.1_g00001.1, Rsa1.0_03259.1_g00003.1, Rsa1.0_03275.1_g00006.1, Rsa1.0_03614.1_g00003.1, Rsa1.0_03713.1_g00004.1, Rsa1.0_03727.1_g00001.1, Rsa1.0_03790.1_g00002.1, Rsa1.0_03852.1_g00003.1, Rsa1.0_03872.1_g00003.1, Rsa1.0_03944.1_g00003.1, Rsa1.0_04107.1_g00004.1, Rsa1.0_04111.1_g00004.1, Rsa1.0_04198.1_g00003.1, Rsa1.0_04332.1_g00004.1,
Rsa1.0_04464.1_g00002.1, Rsa1.0_04515.1_g00001.1, Rsa1.0_04652.1_g00004.1, Rsa1.0_04666.1_g00001.1, Rsa1.0_04784.1_g00001.1, Rsa1.0_05162.1_g00004.1, Rsa1.0_05199.1_g00002.1, Rsa1.0_05235.1_g00003.1, Rsa1.0_05367.1_g00002.1, Rsa1.0_05739.1_g00002.1, Rsa1.0_05995.1_g00001.1
